Polypeptide chain elongation in Flavobacterium aciduliphilum

Class: Protein biosynthesis. Proteins placed by automatic annotation (unreviewed entries).

Other members. Genes: efp (CLV55_10153, A0A328YMK5)
